Glycolysis in Nonomuraea jabiensis

Class: Carbohydrate degradation. Proteins placed by automatic annotation (unreviewed entries).

Sub-pathway: D-glyceraldehyde 3-phosphate and glycerone phosphate from D-glucose
Step 2 of 4: glucose-6-phosphate isomerase (EC 5.3.1.9). Genes: pgi (HD596_007461, A0A7W9GBE8)
  alpha-D-glucose 6-phosphate = beta-D-fructose 6-phosphate [RHEA:11816]
Step 3 of 4: diphosphate--fructose-6-phosphate 1-phosphotransferase (EC 2.7.1.90). Genes: pfp (HD596_006402, A0A7W9G9N9)
  beta-D-fructose 6-phosphate + diphosphate = beta-D-fructose 1,6-bisphosphate + phosphate + H(+) [RHEA:13613]
Step 4 of 4: fructose-bisphosphate aldolase (EC 4.1.2.13). Genes: HD596_003040 (A0A7W9G2Y4)
  beta-D-fructose 1,6-bisphosphate = D-glyceraldehyde 3-phosphate + dihydroxyacetone phosphate [RHEA:14729]

Sub-pathway: D-glyceraldehyde 3-phosphate from glycerone phosphate
Step 1 of 1: triose-phosphate isomerase (EC 5.3.1.1). Genes: tpiA (HD596_010739, A0A7W9GHU2)
  D-glyceraldehyde 3-phosphate = dihydroxyacetone phosphate [RHEA:18585]

Sub-pathway: pyruvate from D-glyceraldehyde 3-phosphate
Step 2 of 5: phosphoglycerate kinase (EC 2.7.2.3). Genes: pgk (HD596_010740, A0A7W9GHM6)
  (2R)-3-phosphoglycerate + ATP = (2R)-3-phospho-glyceroyl phosphate + ADP [RHEA:14801]
Step 3 of 5: phosphoglycerate mutase (2,3-diphosphoglycerate-dependent) (EC 5.4.2.11); phosphoglycerate mutase (2,3-diphosphoglycerate-independent) (EC 5.4.2.12). Genes: gpmA (HD596_003634, A0A7W9LAW8)
  (2R)-2-phosphoglycerate = (2R)-3-phosphoglycerate [RHEA:15901]
Step 4 of 5: phosphopyruvate hydratase (EC 4.2.1.11). Genes: eno (HD596_001578, A0A7W9L8R7)
  (2R)-2-phosphoglycerate = phosphoenolpyruvate + H2O [RHEA:10164]
Step 5 of 5: pyruvate kinase (EC 2.7.1.40). Genes: HD596_006583 (A0A7W9G9T0)
  pyruvate + ATP = phosphoenolpyruvate + ADP + H(+) [RHEA:18157]
